Organism: Sapayoa aenigma. Proteins placed by automatic annotation (unreviewed entries).

Sub-pathway: S-adenosylmethioninamine from S-adenosyl-L-methionine
Step 1 of 1: adenosylmethionine decarboxylase (EC 4.1.1.50). Genes: Amd1 (SAPAEN_R09593, A0A7K7SZ86)
  S-adenosyl-L-methionine + H(+) = S-adenosyl 3-(methylsulfanyl)propylamine + CO2 [RHEA:15981]

Pathway: S-adenosylmethioninamine biosynthesis (amine and polyamine biosynthesis) in Sapayoa aenigma.
